Flagellar assembly - Mycolicibacterium helvum
KEGG pathway mhev02040
Organism: Mycolicibacterium helvum (Prokaryotes > Bacteria > Actinomycetota > Mycolicibacterium)
Derived from the reference map by orthology, which does not show that the pathway is active here.
Class: Cellular Processes > Cell motility

Genes
  MHEL_25520: ABC transporter substrate-binding protein [K02424]
  rpoD (MHEL_45710): RNA polymerase sigma factor SigA [K03086]
